# Coenzyme metabolism > prenylquinone biosynthesis > ubiquinone biosynthesis > hydroxylase (COQ6)

Organism: Quercus lobata
Source: MapMan bin assignment (PLAZA 5.0)

Genes assigned to this bin (1):
- LOC115960078 (FAD/NAD(P)-binding oxidoreductase family protein)

Identifier: 7.8.3.4
Parent bin: Coenzyme metabolism > prenylquinone biosynthesis > ubiquinone biosynthesis
